AGORA2 Lactobacillus curvatus CRL 705: genome-scale metabolic model of Lactobacillus curvatus CRL 705 (version 2.01)
AGORA2 reconstructs the metabolism of human-associated microbes: drafts from KBase/ModelSEED refined with the DEMETER pipeline (Heinken et al. 2023, PMID 36658342).

The model has 966 reactions, 925 metabolites and 558 genes. Metabolites by compartment: cytoplasm 805, extracellular 120.
Reactions are grouped by the subsystem they have in other AGORA2 strains.

Subsystems (reactions, genes):
- Glycerophospholipid metabolism: 151, 20
- Transport, extracellular: 134, 102
- Exchange/demand reaction: 132, 116
- Cell wall biosynthesis: 71, 27
- Fatty acid synthesis: 68, 1
- Nucleotide interconversion: 49, 28
- Glycolysis/gluconeogenesis: 30, 35
- Pyrimidine synthesis: 23, 15
- Peptide metabolism: 18, 2
- Folate metabolism: 17, 13
- Pentose phosphate pathway: 17, 18
- Pyruvate metabolism: 16, 21
- Fructose and mannose metabolism: 12, 10
- Purine synthesis: 11, 14
- CoA synthesis: 10, 9
- Aminosugar metabolism: 10, 13
- Thiamine metabolism: 10, 16
- Galactose metabolism: 9, 11
- Starch and sucrose metabolism: 9, 8
- NAD metabolism: 9, 7
- Propanoate metabolism: 7, 8
- Fatty acid oxidation: 7, 1
- Valine, leucine, and isoleucine metabolism: 7, 4
- Methionine and cysteine metabolism: 7, 8
- Alanine and aspartate metabolism: 7, 7
- Pyrimidine catabolism: 7, 5
- Vitamin B12 metabolism: 6, 2
- Respiration: 6, 10
- Terpenoid backbone biosynthesis: 6, 4
- Phenylalanine metabolism: 6, 5
- Arginine and proline metabolism: 6, 5
- Squalene and cholesterol synthesis: 6, 7
- Pentose and glucuronate interconversions: 5, 7
- Glycine, serine, alanine, and threonine metabolism: 5, 9
- Vitamin B2 metabolism: 5, 7
- Purine catabolism: 4, 9
- Nucleotide salvage pathway: 4, 4
- Cholesterol metabolism: 4, 4
- Glyoxylate and dicarboxylate metabolism: 4, 4
- Glutathione metabolism: 3, 3
- Citric acid cycle: 3, 2
- Inositol phosphate metabolism: 3, 1
- ROS detoxification: 3, 7
- Benzoate degradation: 2, 2
- Tyrosine metabolism: 2, 6
- Lysine metabolism: 2, 2
- Heme synthesis: 2, 2
- Vitamin B6 metabolism: 2, 1
- Nucleotide sugar metabolism: 2, 4
- Glutamate metabolism: 2, 2
- Lipopolysaccharide biosynthesis: 2, 3
- Unassigned: 2, 2
- Sulfur metabolism: 2, 4
- Tryptophan metabolism: 1, 1
- Butanoate metabolism: 1, 1
- Biotin metabolism: 1, 1
- Drug metabolism: 1, 1
- Histidine metabolism: 1, 1
- Urea cycle: 1, 0
- Ascorbate and aldarate metabolism: 1, 3
- tRNA Charging: 1, 1
- Biosynthesis of siderophore group nonribosomal peptides: 1, 1
- O-glycan degradation: 1, 5
- Oxidative phosphorylation: 1, 1
- Miscellaneous: 1, 1
- Vitamin A metabolism: 1, 5
- Lipoate metabolism: 1, 2
- Selenoamino acid metabolism: 1, 1
- Others: 1, 1
- CoA catabolism: 1, 1
- Bile acid synthesis: 1, 5
- Reactions with no subsystem: 1, 0

Biomass reaction biomass154: 0.0079397 10-Formyltetrahydrofolate + 0.0079397 2-Demethylmenaquinone 8 + 0.0079397 5-Methyltetrahydrofolate + 0.0079397 acyl carrier protein + 0.0018061 Peptidoglycan polymer (n subunits) + 0.0079397 Adenosylcobalamin + 0.0018061 Anteisoheptadecanoyllipoteichoic acid (n=24), linked, unsubstituted + 0.0018061 Anteisoheptadecanoyllipoteichoic acid (n=24), linked, N-acetyl-D-glucosamine + 0.0018061 Anteisoheptadecanoyllipoteichoic acid (n=24), linked, D-alanine substituted + 0.0018061 Anteisoheptadecanoyllipoteichoic acid (n=24), linked, glucose substituted + 0.26756 L-alanine + 0.0079397 S-Adenosyl-L-methionine + 0.1934 L-arginine + 0.14833 L-asparagine + 0.14833 L-aspartate + 41.2914 ATP + 0.0079397 calcium(2+) + 0.0079397 Chloride + 0.0085871 cardiolipin (tetraoctadecanoyl, n-C18:0) + 0.0085871 cardiolipin (14-methyl-hexadecanoyl, anteiso-C17) + 0.0085871 cardiolipin (15-methyl-hexadecanoyl, iso-C17) + 0.0079397 Coenzyme A + 0.0079397 Co2+ + 0.026124 CTP + 0.0079397 Cu2+ + 0.056954 L-cysteine + 0.015626 dATP + 0.011249 dCTP + 0.011249 dGTP + DNA replication + 0.015626 dTTP + 0.0079397 Flavin adenine dinucleotide oxidized + 0.0079397 Fe2+ + 0.0079397 Fe3+ + 0.26101 L-glutamine + 0.26101 L-glutamate + 0.40933 Glycine + 0.0018061 glycerol teichoic acid (n=45), linked, unsubstituted + 0.0018061 glycerol teichoic acid (n=45), linked, D-ala substituted + 0.0018061 glycerol teichoic acid (n=45), linked, glucose substituted + 0.0079397 Reduced glutathione + 0.042403 GTP + 41.257 proton + 0.081948 L-histidine + 0.0018061 Isoheptadecanoyllipoteichoic acid (n=24), linked, unsubstituted + 0.0018061 Isoheptadecanoyllipoteichoic acid (n=24), linked, N-acetyl-D-glucosamine + 0.0018061 Isoheptadecanoyllipoteichoic acid (n=24), linked, D-alanine substituted + 0.0018061 Isoheptadecanoyllipoteichoic acid (n=24), linked, glucose substituted + 0.27043 L-isoleucine + 0.0079397 potassium + 0.34746 L-leucine + 0.3237 L-lysine + 0.1135 L-methionine + 0.0079397 magnesium + 0.0079397 Mn2+ + 0.0079397 Menaquinone 8 + 0.0079397 Nicotinamide adenine dinucleotide + 0.0079397 Nicotinamide adenine dinucleotide phosphate + 0.0085871 phosphatidylethanolamine (dioctadecanoyl, n-C18:0) + 0.0085871 Phosphatidylethanolamine (14-methyl-hexadecanoyl, anteiso-C17) + 0.0085871 Phosphatidylethanolamine (15-methyl-hexadecanoyl, iso-C17) + 0.0085871 Phosphatidylglycerol (dioctadecanoyl, n-C18:0) + 0.0085871 Phosphatidylglycerol (14-methyl-hexadecanoyl, anteiso-C17) + 0.0085871 Phosphatidylglycerol (15-methyl-hexadecanoyl, iso-C17) + 0.17619 L-phenylalanine + 0.0079397 Protoheme + 0.16103 L-proline + Protein biosynthesis + 0.0079397 Putrescine + 0.0079397 Pyridoxal 5-phosphate + 0.0079397 Ubiquinone-8 + 0.0079397 Riboflavin + RNA transcription + 0.21675 L-serine + 0.0079397 Siroheme + 0.0079397 sulfate + 0.0079397 Spermidine + 0.0018061 Stearoyllipoteichoic acid (n=24), linked, unsubstituted + 0.0018061 Stearoyllipoteichoic acid (n=24), linked, N-acetyl-D-glucosamine + 0.0018061 Stearoyllipoteichoic acid (n=24), linked, D-alanine substituted + 0.0018061 Stearoyllipoteichoic acid (n=24), linked, glucose substituted + 0.0018061 minor teichoic acid (acetylgalactosamine glucose phosphate, n=30) + 0.0079397 5,6,7,8-Tetrahydrofolate + 0.0079397 Thiamine diphosphate + 0.18684 L-threonine + 0.054496 L-tryptophan + 0.11104 L-tyrosine + 0.0018061 Undecaprenyl diphosphate + 0.028225 UTP + 0.30772 L-valine + 0.0079397 Zinc => 0.0072242 Peptidoglycan polymer (n-1 subunits) + 41.257 ADP + 0.0079397 apoprotein + Produced biomass + 0.0079397 Cobinamide + 0.0079397 5,6-Dimethylbenzimidazole + 45.354 Water + 41.2491 hydrogenphosphate + 0.1849 Diphosphate